Organism: Brevibacillus brevis NBRC 100599. Proteins placed by automatic annotation (unreviewed entries).

Sub-pathway: N-formimidoyl-L-glutamate from L-histidine
Step 1 of 3: histidine ammonia-lyase (EC 4.3.1.3). Genes: hutH (BBR47_21400, C0ZBF8)
  L-histidine = trans-urocanate + NH4(+) [RHEA:21232]
Step 2 of 3: urocanate hydratase (EC 4.2.1.49). Genes: hutU (BBR47_42300, C0ZHT3)
  4-imidazolone-5-propanoate = trans-urocanate + H2O [RHEA:13101]

Sub-pathway: L-glutamate from N-formimidoyl-L-glutamate (hydrolase route)
Step 1 of 1: formimidoylglutamase (EC 3.5.3.8). Genes: hutG (BBR47_39770, C0ZGP5)
  N-formimidoyl-L-glutamate + H2O = formamide + L-glutamate [RHEA:22492]

Pathway: L-histidine degradation into L-glutamate (amino-acid degradation) in Brevibacillus brevis NBRC 100599.
